Rahnella aquatilis KM12

Carbohydrate-active enzymes of this genome, by CAZy family (locus or protein name [GenBank protein]).
Taxonomy ID: 34038
Lineage: cellular organisms; Bacteria; Pseudomonadati; Pseudomonadota; Gammaproteobacteria; Enterobacterales; Yersiniaceae; Rahnella
Glycoside Hydrolases (GH) in 81 proteins; GlycosylTransferases (GT) in 57 proteins; Polysaccharide Lyases (PL) in 4 proteins; Carbohydrate Esterases (CE) in 4 proteins; Carbohydrate-Binding Modules (CBM) in 14 proteins

GH1 (6): EJP81_03930 [AZP45379.1]; EJP81_00975 [AZP44839.1]; EJP81_11850 [AZP46841.1]; EJP81_08295 [AZP46183.1]; EJP81_19660 [AZP48278.1]; EJP81_24720 [QEU51858.1]
GH2 (2): EJP81_17435 [AZP47867.1]; EJP81_00665 [AZP44782.1]
GH3 (4): EJP81_08270 [AZP46178.1]; EJP81_02700 (BglX) [AZP45157.1]; EJP81_14305 [AZP48921.1]; EJP81_09590 [AZP46421.1]
GH4 (3): EJP81_13050 [AZP47065.1]; EJP81_09190 [AZP46347.1]; EJP81_23540 [QEU51647.1]
GH5 (1): EJP81_11845 [AZP46840.1]
GH8 (1): EJP81_00525 [AZP44755.1]
GH13 (9): EJP81_21355 [AZP48992.1]; EJP81_13035 [AZP47062.1]; EJP81_02640 (TreC) [AZP45146.1]; EJP81_19675 [AZP48281.1]; EJP81_19800 [AZP48302.1]; EJP81_16395 [AZP47674.1]; EJP81_13040 [AZP47063.1]; EJP81_22775 (AmyA) [QEU51508.1]; EJP81_24660 (TreY) [QEU51847.1]
GH18+CBM5 (1): EJP81_17985 [AZP47971.1]
GH18+CBM5+CBM5 (1): EJP81_18905 [AZP48144.1]
GH19+CBM5 (1): EJP81_17960 [AZP47966.1]
GH23 (5): EJP81_17645 (MltC) [AZP47908.1]; EJP81_10775 [AZP46638.1]; EJP81_19075 [AZP48176.1]; EJP81_13615 [AZP47166.1]; EJP81_16950 (MltF) [AZP47778.1]
GH23+CBM50+CBM50 (1): EJP81_04455 [AZP45471.1]
GH24 (4): EJP81_03410 [AZP45283.1]; EJP81_18305 [AZP48029.1]; EJP81_14540 [AZP47340.1]; EJP81_22995 [QEU51952.1]
GH31 (4): EJP81_12495 [AZP46965.1]; EJP81_20580 [AZP48447.1]; EJP81_05135 [AZP45600.1]; EJP81_23455 [QEU51632.1]
GH32 (2): EJP81_07740 [AZP46083.1]; EJP81_24360 [QEU51794.1]
GH36 (1): EJP81_00095 [AZP44672.1]
GH37 (1): EJP81_22615 (TreF) [QEU51948.1]
GH39 (1): EJP81_17795 [AZP47935.1]
GH42 (1): EJP81_07615 [AZP46058.1]
GH43 (1): EJP81_18575 [AZP48080.1]
GH53 (1): EJP81_07610 [AZP46057.1]
GH63 (1): EJP81_00680 [AZP44785.1]
GH65 (1): EJP81_19765 [AZP48295.1]
GH68 (1): EJP81_07775 [AZP46090.1]
GH73 (1): EJP81_08675 (FlgJ) [AZP46255.1]
GH77 (2): EJP81_01125 [AZP44867.1]; EJP81_02720 [AZP45161.1]
GH78 (1): EJP81_10200 [AZP46525.1]
GH88 (1): EJP81_09425 [AZP46388.1]
GH102 (1): EJP81_04055 [AZP45400.1]
GH103 (2): EJP81_09810 [AZP46460.1]; EJP81_03225 [AZP45251.1]
GH105 (1): EJP81_21760 [AZP48648.1]
GH108 (1): EJP81_17975 [AZP47969.1]
GH127 (1): EJP81_05230 [AZP45618.1]
GH130 (1): EJP81_21360 [AZP48991.1]
GH154 (1): EJP81_09435 [AZP46390.1]
GH186 (2): EJP81_14715 [AZP48925.1]; EJP81_09450 [AZP46393.1]
GHnc (2): EJP81_09100 [AZP46330.1]; EJP81_14350 (MltG) [AZP47305.1]
GHnc+GH144 (1): EJP81_14860 [AZP47396.1]
GT2 (12): EJP81_22050 [AZP48706.1]; EJP81_08435 [AZP46209.1]; EJP81_22070 [AZP48710.1]; EJP81_11600 [AZP46793.1]; EJP81_10555 [AZP46595.1]; EJP81_08440 [AZP46210.1]; EJP81_13540 [AZP47152.1]; EJP81_00545 (BcsA) [AZP44759.1]; EJP81_09835 [AZP46465.1]; EJP81_05195 [AZP45611.1]; EJP81_14710 (MdoH) [AZP47373.1]; EJP81_04385 [AZP48836.1]
GT4 (9): EJP81_17660 [AZP47911.1]; EJP81_17670 [AZP47913.1]; EJP81_17785 [AZP47933.1]; EJP81_22060 [AZP48708.1]; EJP81_17770 [AZP47930.1]; EJP81_17800 [AZP48956.1]; EJP81_17650 [AZP47909.1]; EJP81_22000 [AZP48696.1]; EJP81_12965 [AZP47049.1]
GT4+GT4 (1): EJP81_08445 [AZP46211.1]
GT5 (1): EJP81_01035 (GlgA) [AZP44849.1]
GT8 (1): EJP81_22040 [AZP48704.1]
GT9 (6): EJP81_19400 (RfaQ) [AZP48236.1]; EJP81_22025 (RfaF) [AZP48701.1]; EJP81_22055 (RfaQ) [AZP48707.1]; EJP81_22030 (RfaC) [AZP48702.1]; EJP81_24855 [QEU51883.1]; EJP81_24850 [QEU51882.1]
GT19 (1): EJP81_04220 [AZP45432.1]
GT20 (1): EJP81_22620 (OtsA) [QEU51478.1]
GT21 (1): EJP81_11610 [AZP46795.1]
GT26 (1): EJP81_21550 [AZP48614.1]
GT28 (1): EJP81_18680 (MurG) [AZP48101.1]
GT30 (1): EJP81_22065 [AZP48709.1]
GT32 (1): EJP81_17810 [AZP47937.1]
GT35 (3): EJP81_02715 [AZP45160.1]; EJP81_01120 [AZP44866.1]; EJP81_01040 [AZP44850.1]
GT51 (4): EJP81_19980 [AZP48335.1]; EJP81_01235 (PbpC) [AZP44889.1]; EJP81_01310 [AZP44903.1]; EJP81_18125 [AZP47997.1]
GT56 (1): EJP81_21560 [AZP48616.1]
GT81 (1): EJP81_11050 [AZP46693.1]
GT83 (1): EJP81_13525 [AZP47149.1]
GT84+GH189+GH94 (1): EJP81_11260 [AZP46731.1]
GT107+GT107 (1): EJP81_06680 [AZP45886.1]
GT108 (1): EJP81_21365 [AZP48584.1]
GT119 (2): EJP81_18685 (FtsW) [AZP48965.1]; EJP81_15885 (MrdB) [AZP47580.1]
GT120 (1): EJP81_21555 (WzyE) [AZP48615.1]
GT121 (3): EJP81_22045 [AZP48705.1]; EJP81_12960 [AZP47048.1]; EJP81_19395 [AZP48235.1]
GTnc (1): EJP81_21585 [AZP48621.1]
PL9 (1): EJP81_22655 [QEU51484.1]
PL17 (1): EJP81_10175 [AZP46520.1]
PL22 (1): EJP81_22785 [QEU51510.1]
PL38 (1): EJP81_10170 [AZP46519.1]
CE4 (1): EJP81_04510 (PuuE) [AZP45481.1]
CE8 (1): EJP81_15315 [AZP47482.1]
CE9 (1): EJP81_15740 [AZP48936.1]
CE11 (1): EJP81_18650 [AZP48095.1]
CBM5+CBM5+GH18+CBM73 (1): EJP81_19180 [AZP48197.1]
CBM5+GH18 (1): EJP81_17145 [AZP47812.1]
CBM48+GH13 (4): EJP81_11030 (GlgX) [AZP46689.1]; EJP81_01025 (GlgX) [AZP44847.1]; EJP81_01020 [AZP44846.1]; EJP81_24665 (TreZ) [QEU51848.1]
CBM50 (2): EJP81_09710 (MepM) [AZP46441.1]; EJP81_03205 (NlpD) [AZP48829.1]
CBM50+CBM50 (1): EJP81_02170 (AmiB) [AZP45058.1]